A KEGG organism pathway
Organism: Bacteroides ovatus (Prokaryotes > Bacteria > Bacteroidota > Bacteroides)
Projected from a reference pathway through KEGG orthologs, so not all of it need apply to this organism.

## Reaction sequence 1
1) Pyruvate => (S)-2-Acetolactate. (S)-2-Acetolactate + CO2 <=> 2 Pyruvate (R00226, EC 2.2.1.6). Catalysed by acetolactate synthase I/II/III large subunit: ilvG (Bovatus_02122); acetolactate synthase I/III small subunit: ilvH (Bovatus_02121).
2) (S)-2-Acetolactate <=> 3-Hydroxy-3-methyl-2-oxobutanoic acid (R05071, EC 1.1.1.86). Catalysed by ketol-acid reductoisomerase: ilvC (Bovatus_02119).
3) 3-Hydroxy-3-methyl-2-oxobutanoic acid <=> (R)-2,3-Dihydroxy-3-methylbutanoate. (R)-2,3-Dihydroxy-3-methylbutanoate + NADP+ <=> 3-Hydroxy-3-methyl-2-oxobutanoic acid + NADPH + H+ (R04440, EC 1.1.1.86). Catalysed by ketol-acid reductoisomerase: ilvC.
- Alternative to steps 2-3: (S)-2-Acetolactate => (R)-2,3-Dihydroxy-3-methylbutanoate. (R)-2,3-Dihydroxy-3-methylbutanoate + NADP+ <=> (S)-2-Acetolactate + NADPH + H+ (R04439, EC 1.1.1.86). Catalysed by ketol-acid reductoisomerase: ilvC.
4) (R)-2,3-Dihydroxy-3-methylbutanoate => 3-Methyl-2-oxobutanoic acid. (R)-2,3-Dihydroxy-3-methylbutanoate <=> 3-Methyl-2-oxobutanoic acid + H2O (R04441, EC 4.2.1.9). Catalysed by dihydroxy-acid dehydratase: ilvD (Bovatus_02123).
5) 3-Methyl-2-oxobutanoic acid => L-Valine. L-Valine + 2-Oxoglutarate <=> 3-Methyl-2-oxobutanoic acid + L-Glutamate (R01214, EC 2.6.1.42). Catalysed by branched-chain amino acid aminotransferase: ilvE_1 (Bovatus_01124), ilvE_2 (Bovatus_04011).
6) New starting compound: 2-Oxobutanoate => (S)-2-Aceto-2-hydroxybutanoate. Pyruvate + 2-Oxobutanoate <=> (S)-2-Aceto-2-hydroxybutanoate + CO2 (R08648, EC 2.2.1.6). Catalysed by acetolactate synthase I/II/III large subunit: ilvG; acetolactate synthase I/III small subunit: ilvH.
7) (S)-2-Aceto-2-hydroxybutanoate <=> (R)-3-Hydroxy-3-methyl-2-oxopentanoate (R05069, EC 1.1.1.86). Catalysed by ketol-acid reductoisomerase: ilvC.
8) (R)-3-Hydroxy-3-methyl-2-oxopentanoate <=> (R)-2,3-Dihydroxy-3-methylpentanoate. (R)-2,3-Dihydroxy-3-methylpentanoate + NADP+ <=> (R)-3-Hydroxy-3-methyl-2-oxopentanoate + NADPH + H+ (R05068, EC 1.1.1.86). Catalysed by ketol-acid reductoisomerase: ilvC.
9) (R)-2,3-Dihydroxy-3-methylpentanoate => (S)-3-Methyl-2-oxopentanoic acid. (R)-2,3-Dihydroxy-3-methylpentanoate <=> (S)-3-Methyl-2-oxopentanoic acid + H2O (R05070, EC 4.2.1.9). Catalysed by dihydroxy-acid dehydratase: ilvD.
10) (S)-3-Methyl-2-oxopentanoic acid => L-Isoleucine. L-Isoleucine + 2-Oxoglutarate <=> (S)-3-Methyl-2-oxopentanoic acid + L-Glutamate (R02199, EC 2.6.1.42). Catalysed by branched-chain amino acid aminotransferase: ilvE_1, ilvE_2.

## Reaction sequence 2
1) Pyruvate => (R)-2-Methylmalate. Acetyl-CoA + Pyruvate + H2O <=> (R)-2-Methylmalate + CoA (R07399, EC 2.3.3.21). Catalysed by (R)-citramalate synthase: leuA_1 (Bovatus_01914).
2) (R)-2-Methylmalate => 2-Methylmaleate. (R)-2-Methylmalate <=> 2-Methylmaleate + H2O (R03896, EC 4.2.1.35). Catalysed by 3-isopropylmalate/(R)-2-methylmalate dehydratase large subunit: leuC (Bovatus_01916); 3-isopropylmalate/(R)-2-methylmalate dehydratase small subunit: leuD (Bovatus_01915).
3) 2-Methylmaleate => D-erythro-3-Methylmalate. 2-Methylmaleate + H2O <=> D-erythro-3-Methylmalate (R03898, EC 4.2.1.35). Catalysed by 3-isopropylmalate/(R)-2-methylmalate dehydratase large subunit: leuC; 3-isopropylmalate/(R)-2-methylmalate dehydratase small subunit: leuD.
4) D-erythro-3-Methylmalate => 2-Oxobutanoate. 2-Oxobutanoate + CO2 + NADH + H+ <=> D-erythro-3-Methylmalate + NAD+ (R00994, EC 1.1.1.85). Catalysed by 3-isopropylmalate dehydrogenase: leuB (Bovatus_01913).

## Reaction sequence 3
1) 3-Methyl-2-oxobutanoic acid + Acetyl-CoA => alpha-Isopropylmalate. alpha-Isopropylmalate + CoA <=> Acetyl-CoA + 3-Methyl-2-oxobutanoic acid + H2O (R01213, EC 2.3.3.13). Catalysed by 2-isopropylmalate synthase: leuA_2 (Bovatus_01917).
2) alpha-Isopropylmalate <=> (2R,3S)-3-Isopropylmalate. alpha-Isopropylmalate <=> 2-Isopropylmaleate + H2O (R03968, EC 4.2.1.33). Catalysed by 3-isopropylmalate/(R)-2-methylmalate dehydratase large subunit: leuC; 3-isopropylmalate/(R)-2-methylmalate dehydratase small subunit: leuD. Then: (2R,3S)-3-Isopropylmalate <=> 2-Isopropylmaleate + H2O (R04001, EC 4.2.1.33). Catalysed by 3-isopropylmalate/(R)-2-methylmalate dehydratase large subunit: leuC; 3-isopropylmalate/(R)-2-methylmalate dehydratase small subunit: leuD.
3) (2R,3S)-3-Isopropylmalate => 4-Methyl-2-oxopentanoate. (2R,3S)-3-Isopropylmalate + NAD+ <=> (2S)-2-Isopropyl-3-oxosuccinate + NADH + H+ (R04426, EC 1.1.1.85). Catalysed by 3-isopropylmalate dehydrogenase: leuB. Then: 4-Methyl-2-oxopentanoate + CO2 <=> (2S)-2-Isopropyl-3-oxosuccinate (R01652). Non-enzymatic.

## Further reactions
- L-Leucine <=> 4-Methyl-2-oxopentanoate. L-Leucine + 2-Oxoglutarate <=> 4-Methyl-2-oxopentanoate + L-Glutamate (R01090, EC 2.6.1.42). Catalysed by branched-chain amino acid aminotransferase: ilvE_1, ilvE_2.

The pathway described above: Valine, leucine and isoleucine biosynthesis - Bacteroides ovatus
KEGG pathway boa00290
Class: Metabolism > Amino acid metabolism

## Modules complete in this genome
- Valine/isoleucine biosynthesis, pyruvate => valine / 2-oxobutanoate => isoleucine (M00019)
- Isoleucine biosynthesis, pyruvate => 2-oxobutanoate (M00535)
- Leucine biosynthesis, 2-oxoisovalerate => 2-oxoisocaproate (M00432)
